Pyrimidine metabolism - Mycoplasma amphoriforme
KEGG pathway mamp00240
Organism: Mycoplasma amphoriforme (Prokaryotes > Bacteria > Mycoplasmatota > Mycoplasma)
Derived from the reference map by orthology, which does not show that the pathway is active here.
Class: Metabolism > Nucleotide metabolism

[Pyrimidine ribonucleotide biosynthesis, UMP => UDP/UTP,CDP/CTP (module M00052, partly present)]
Step 1: UMP <=> UDP. ATP + UMP <=> ADP + UDP (R00158, EC 2.7.4.22). Catalysed by uridylate kinase: MAMA39_00900.
Step 2: UDP <=> UTP. Reaction R00156. No gene is listed for this step.
Step 3: UTP => CTP. ATP + UTP + Ammonia <=> ADP + Orthophosphate + CTP (R00571, EC 6.3.4.2). Catalysed by CTP synthase: MAMA39_00330. Alternatively: ATP + UTP + L-Glutamine + H2O <=> ADP + Orthophosphate + CTP + L-Glutamate (R00573, EC 6.3.4.2). Catalysed by CTP synthase: MAMA39_00330.
Step 4: CTP <=> CDP. Reaction R00570. No gene is listed for this step.

[Pyrimidine deoxyribonucleotide biosynthesis, UDP => dTTP (module M00938, partly present)]
Step 1: UDP => dUDP. dUDP + Thioredoxin disulfide + H2O <=> Thioredoxin + UDP (R02018, EC 1.17.4.1). Catalysed by ribonucleoside-diphosphate reductase alpha chain: MAMA39_03100, MAMA39_04800; ribonucleoside-diphosphate reductase beta chain: MAMA39_04780.
Step 2: dUDP <=> dUTP. Reaction R02331. No gene is listed for this step.
Step 3: dUTP => dUMP. Reaction R02100. No gene is listed for this step.
Step 4: dUMP => dTMP. dUMP + 5,10-Methylenetetrahydrofolate <=> Dihydrofolate + dTMP (R02101, EC 2.1.1.45). Catalysed by thymidylate synthase: MAMA39_01970.
Step 5: dTMP => dTDP. ATP + dTMP <=> ADP + dTDP (R02094, EC 2.7.4.9). Catalysed by dTMP kinase: MAMA39_02530.
Step 6: dTDP <=> dTTP. Reaction R02093. No gene is listed for this step.

[Further reactions]
* Uracil => UMP. UMP + Diphosphate <=> Uracil + 5-Phospho-alpha-D-ribose 1-diphosphate (R00966, EC 2.4.2.9). Catalysed by uracil phosphoribosyltransferase: MAMA39_05850.
* dUMP => dUDP. ATP + dUMP <=> ADP + dUDP (R02098, EC 2.7.4.9). Catalysed by dTMP kinase: MAMA39_02530.
* Deoxyuridine => dUMP. ATP + Deoxyuridine <=> ADP + dUMP (R02099, EC 2.7.1.21). Catalysed by thymidine kinase: MAMA39_02960.
* Deoxyuridine <=> Uracil. Deoxyuridine + Orthophosphate <=> Uracil + 2-Deoxy-D-ribose 1-phosphate (R02484, EC 2.4.2.4). Catalysed by thymidine phosphorylase: MAMA39_03580.
* Thymidine => dTMP. ATP + Thymidine <=> ADP + dTMP (R01567, EC 2.7.1.21). Catalysed by thymidine kinase: MAMA39_02960.
* Thymidine <=> Thymine + 2-Deoxy-D-ribose 1-phosphate. Thymidine + Orthophosphate <=> Thymine + 2-Deoxy-D-ribose 1-phosphate (R01570, EC 2.4.2.4). Catalysed by thymidine phosphorylase: MAMA39_03580.
* CMP <=> CDP. ATP + CMP <=> ADP + CDP (R00512, EC 2.7.4.25). Catalysed by CMP/dCMP kinase: MAMA39_05950.
* CDP => dCDP. dCDP + Thioredoxin disulfide + H2O <=> Thioredoxin + CDP (R02024, EC 1.17.4.1). Catalysed by ribonucleoside-diphosphate reductase alpha chain: MAMA39_03100, MAMA39_04800; ribonucleoside-diphosphate reductase beta chain: MAMA39_04780.
* dCMP <=> dCDP. ATP + dCMP <=> ADP + dCDP (R01665, EC 2.7.4.25). Catalysed by CMP/dCMP kinase: MAMA39_05950.
* Deoxycytidine => Deoxyuridine. Deoxycytidine + H2O <=> Deoxyuridine + Ammonia (R02485, EC 3.5.4.5). Catalysed by cytidine deaminase: MAMA39_03590.
* Cytidine => Uridine. Cytidine + H2O <=> Uridine + Ammonia (R01878, EC 3.5.4.5). Catalysed by cytidine deaminase: MAMA39_03590.
* 2',3'-Cyclic UMP => 3'-UMP. 2',3'-Cyclic UMP + H2O <=> 3'-UMP (R03538, EC 3.1.4.16). Catalysed by 2',3'-cyclic-nucleotide 2'-phosphodiesterase: MAMA39_05650.
* 2',3'-Cyclic CMP => 3'-CMP. 2',3'-Cyclic CMP + H2O <=> 3'-CMP (R03929, EC 3.1.4.16). Catalysed by 2',3'-cyclic-nucleotide 2'-phosphodiesterase: MAMA39_05650.
